Organism: Actinidia chinensis
Source: MapMan bin assignment (PLAZA 5.0)

Pex1-Pex6 subcomplex (2):
Actinidia01326, Actinidia21068

PEX1-PEX6 membrane anchor component PEX26 (1):
Actinidia02470

MapMan bin: Protein translocation > peroxisome > importomer translocation system > receptor export system
Identifier: 23.4.1.5
Parent bin: Protein translocation > peroxisome > importomer translocation system
Child terms with annotated genes: Protein translocation > peroxisome > importomer translocation system > receptor export system > Pex1-Pex6 subcomplex (2); Protein translocation > peroxisome > importomer translocation system > receptor export system > PEX1-PEX6 membrane anchor component PEX26 (1)
